CTSH: predicted functional interactions
Reactome functional interaction network. Organism: Homo sapiens.

CTSH has a predicted functional interaction (classifier score) with CST3 (0.92), CTSL (0.92).